A KEGG organism pathway
Organism: Ficedula albicollis (collared flycatcher) (Eukaryotes > Animals > Birds > Passeriformes)
Genes are placed on KEGG's reference pathway by orthology. The organism may not use every step.

Interactions and regulation (reference wiring, genes placed by orthology)
  LAMC3 group (LAMC3, LAMB4, LAMA2, LAMA1, LAMA5, LAMA3, LAMA4, LAMB1, LAMB2, LAMB3, LAMC1, LAMC2, 107603345 [LAMA3_5], 101815023 [LAMB2]) activates ITGB1.
  VCAM1 activates the complex of ITGA9 + ITGB1.
  FN1 activates ITGB1.
  FN1 activates the complex of ITGAV + ITGB1.
  COL1A2 group (COL1A2, COL4A5, COL4A6, COL4A4, COL4A3, COL4A1, COL4A2, COL6A3, COL6A6, COL6A1, COL6A2, COL9A2, COL9A3, COL9A1, 101817774 [COL2A], 101819336 [COL2A]) activates the complex of ITGB1 + ITGA1/101811359 [ITGA1].
  LAMC3 group activates the complex of ITGB1 + ITGA1/101811359 [ITGA1].
  COL1A2 group activates the complex of ITGA2 + ITGB1.
  LAMC3 group activates the complex of ITGA2 + ITGB1.
  CHAD activates the complex of ITGA2 + ITGB1.
  RELN activates ITGB1.
  COMP group (COMP, THBS4, THBS2, THBS3, THBS1) activates ITGB1.
  LAMC3 group activates the complex of ITGB1 + ITGA6.
  SPP1 activates the complex of ITGA9 + ITGB1.
  TNR/TNC/101809708 [TN] activates the complex of ITGA9 + ITGB1.
  VCAM1 activates the complex of ITGB1 + ITGA4.
  MADCAM1 activates the complex of ITGB1 + ITGA4.
  101805832 [C3] activates ITGB2.
  FGA/FGB/FGG activates ITGB2.
  FN1 activates the complex of ITGA8 + ITGB1.
  VTN activates the complex of ITGA8 + ITGB1.
  TNR/TNC/101809708 [TN] activates the complex of ITGA8 + ITGB1.
  FBN1 activates ITGB1.
  SPP1 activates ITGB1.
  COMP group activates ITGB1.
  SPP1 activates the complex of ITGAV + ITGB1.
  VTN activates the complex of ITGAV + ITGB1.
  VTN activates the complex of ITGAV + ITGB3.
  FN1 activates the complex of ITGAV + ITGB3.
  VWF activates the complex of ITGAV + ITGB3.
  SPP1 activates the complex of ITGAV + ITGB3.
  COL1A2 group activates ITGB1.
  COL1A2 group activates the complex of ITGA11 + ITGB1.
  LAMC3 group activates ITGB1.
  LAMC3 group activates the complex of ITGA6 + ITGB4.
  FN1 activates ITGA4.
  FN1 activates the complex of ITGB1 + ITGA4.
  SPP1 activates the complex of ITGB1 + ITGA4.
  COMP group activates the complex of ITGB1 + ITGA4.
  MADCAM1 activates ITGA4.
  VCAM1 activates ITGA4.
  101805832 [C3] activates ITGB2.
  FGA/FGB/FGG activates ITGB2.
  VCAM1 activates ITGB2.
  FGA/FGB/FGG activates ITGB2.
  The complex of NPNT + FREM2/FREM1 + FRAS1 activates the complex of ITGA8 + ITGB1.
  FN1 activates the complex of ITGA2B + ITGB3.
  VWF activates the complex of ITGA2B + ITGB3.
  COMP group activates the complex of ITGA2B + ITGB3.
  FGA/FGB/FGG activates the complex of ITGA2B + ITGB3.
  COMP group activates the complex of ITGAV + ITGB3.
  VTN activates the complex of ITGAV + ITGB5.
  IBSP activates the complex of ITGAV + ITGB5.
  SPP1 activates the complex of ITGAV + ITGB5.
  DMP1 activates the complex of ITGAV + ITGB3.
  FGA/FGB/FGG activates the complex of ITGAV + ITGB3.
  TGFB1 activates the complex of ITGAV + ITGB5.
  SPP1 activates ITGA4.
  FN1 activates ITGB2.
  VTN activates the complex of ITGA2B + ITGB3.
  FN1 activates the complex of ITGB6 + ITGAV.
  TNR/TNC/101809708 [TN] activates the complex of ITGB6 + ITGAV.
  FN1 activates the complex of ITGB8 + ITGAV.
  TGFB1 activates the complex of ITGB6 + ITGAV.
  TGFB1 activates the complex of ITGB8 + ITGAV.
  CHAD group (LAMC3, CHAD, COL1A2, COL4A5, COL4A6, COL4A4, COL4A3, COL4A1, COL4A2, COL6A3, COL6A6, COL6A1, COL6A2, COL9A2, COL9A3, COL9A1, COMP, THBS4, THBS2, THBS3, FREM2, FREM1, DMP1, FBN1, FGA, FGB, FGG, LAMB4, FN1, NPNT, LAMA2, LAMA1, TNR, TNC, IBSP, LAMA5, LAMA3, LAMA4, LAMB1, LAMB2, LAMB3, LAMC1, LAMC2, RELN, SPP1, TGFB1, THBS1, VCAM1, VTN, VWF, FRAS1, MADCAM1, CDH1, 101817774 [COL2A], 101819336 [COL2A], 101809708 [TN], 107603345 [LAMA3_5], 101815023 [LAMB2], 101805832 [C3]) activates the complex of ITGB1 group (ITGB1, ITGB2, ITGB3, ITGB4, ITGB5, ITGB6, ITGB8) + ITGA11 group (ITGA11, ITGA6, ITGA1, ITGA2, ITGA2B, ITGA4, ITGA9, ITGAV, ITGA8, 101811359 [ITGA1]).
  The complex of ITGB1 group + ITGA11 group activates FLNB, TLN1/TLN2, VCL, PXN, ACTN1, FERMT2/FERMT1, the complex of PARVG/PARVB/PARVA + LIMS1/LIMS2 + ILK, PTK2 and SRC.
  PXN activates ACTB/ACTG1/101808355 [ACTB_G1].
  VCL activates ACTB/ACTG1/101808355 [ACTB_G1].
  TLN1/TLN2 activates ACTB/ACTG1/101808355 [ACTB_G1].
  FLNB activates ACTB/ACTG1/101808355 [ACTB_G1].
  The complex of PARVG/PARVB/PARVA + LIMS1/LIMS2 + ILK activates ACTB/ACTG1/101808355 [ACTB_G1] and ARHGEF6.
  ARHGEF6 activates RAC1/RAC2/RAC3 and CDC42.
  CDC42 indirectly activates ACTB/ACTG1/101808355 [ACTB_G1].
  RAC1/RAC2/RAC3 indirectly activates ACTB/ACTG1/101808355 [ACTB_G1].
  ACTN1 activates ACTB/ACTG1/101808355 [ACTB_G1].
  SRC activates PIK3R2 group (PIK3R2, PIK3R3, PIK3R1, PIK3CD, PIK3CA, PIK3CB).
  PIK3R2 group indirectly activates AKT1/AKT3.
  AKT1/AKT3 activates MTOR by phosphorylation.
  PTK2 activates PIK3R2 group.
  ILK inhibits GSK3B by phosphorylation.
  ILK activates AKT1/AKT3 by phosphorylation.
  GSK3B inhibits CTNNB1 by phosphorylation.
  CTNNB1 indirectly activates CCND1/CCND2/CCND3.
  EGF group (EGF, VEGFD, VEGFC, HGF, IGF1, PDGFA, PDGFB, PDGFD, PDGFC, VEGFA) activates EGFR group (EGFR, ERBB2, FLT1, FLT4, IGF1R, KDR, MET, PDGFRA, PDGFRB, 101808610 [FLT1]).
  EGFR group binds NCK2.
  NCK2 binds LIMS1/LIMS2.

Genes
  COL1A2 (101814652): collagen type I alpha 2 chain [K06236]
  101817774: collagen alpha-1(II) chain-like [K19719]
  101819336: collagen alpha-1(II) chain-like [K19719]
  COL4A5 (101807691): collagen type IV alpha 5 chain [K06237]
  COL4A6 (101807885): collagen type IV alpha 6 chain [K06237]
  COL4A4 (101810620): collagen type IV alpha 4 chain [K06237]
  COL4A3 (101810814): collagen type IV alpha 3 chain [K06237]
  COL4A1 (101814446): collagen type IV alpha 1 chain [K06237]
  COL4A2 (101814637): collagen type IV alpha 2 chain [K06237]
  COL6A3 (101810477): collagen type VI alpha 3 chain [K06238]
  COL6A6 (101818502): collagen type VI alpha 6 chain [K06238]
  COL6A1 (101819820): collagen type VI alpha 1 chain [K06238]
  COL6A2 (101820018): collagen type VI alpha 2 chain [K06238]
  COL9A2 (101806074): collagen type IX alpha 2 chain [K08131]
  COL9A3 (101818737): collagen type IX alpha 3 chain [K08131]
  COL9A1 (101820734): collagen type IX alpha 1 chain [K08131]
  LAMA2 (101806802): laminin subunit alpha 2 [K05637]
  LAMA1 (101809243): laminin subunit alpha 1 [K05637]
  LAMA5 (101821218): laminin subunit alpha 5 [K06240]
  LAMA3 (101821788): laminin subunit alpha-3 [K06240]
  107603345: laminin subunit alpha-3-like [K06240]
  LAMA4 (101808787): laminin subunit alpha 4 [K06241]
  LAMB1 (101809033): laminin subunit beta 1 [K05636]
  LAMB2 (101807978): laminin subunit beta 2 [K06243]
  101815023: laminin subunit beta-2-like [K06243]
  LAMB3 (101812663): laminin subunit beta 3 [K06244]
  LAMB4 (101808835): laminin subunit beta 4 [K06245]
  LAMC1 (101810616): laminin subunit gamma 1 [K05635]
  LAMC2 (101810811): laminin subunit gamma 2 [K06246]
  LAMC3 (101821419): laminin subunit gamma 3 [K06247]
  101811359: integrin alpha-1 [K06480]
  ITGA1 (101813513): integrin subunit alpha 1 [K06480]
  ITGB1 (101810282): integrin subunit beta 1 [K05719]
  CHAD (101819253): chondroadherin [K06248]
  ITGA2 (101818939): integrin subunit alpha 2 [K06481]
  ITGA11 (101817027): integrin subunit alpha 11 [K06587]
  RELN (101809778): reelin [K06249; EC 3.4.21.-]
  THBS1 (101818592): thrombospondin 1 [K16857]
  COMP (101807800): cartilage oligomeric matrix protein [K04659]
  THBS4 (101812668): thrombospondin 4 [K04659]
  THBS2 (101813407): thrombospondin 2 [K04659]
  THBS3 (101822081): thrombospondin 3 [K04659]
  ITGA6 (101812515): integrin subunit alpha 6 [K06485]
  ITGB4 (101809686): integrin subunit beta 4 [K06525]
  VCAM1 (101820418): vascular cell adhesion molecule 1 [K06527]
  SPP1 (101815587): secreted phosphoprotein 1 [K06250]
  101809708: tenascin-X-like [K06252]
  TNR (101817866): tenascin R [K06252]
  TNC (101821680): tenascin C [K06252]
  ITGA9 (101813947): integrin alpha-9 [K06585]
  MADCAM1 (101821691): mucosal vascular addressin cell adhesion molecule 1 [K06779]
  FN1 (101807963): fibronectin 1 [K05717]
  ITGA4 (101819955): integrin subunit alpha 4 [K06483]
  CDH1 (101805985): cadherin-1 [K05689]
  ITGB2 (101806243): integrin subunit beta 2 [K06464]
  101805832: venom factor [K03990]
  FGA (101812736): fibrinogen alpha chain [K03903]
  FGB (101812541): fibrinogen beta chain [K03904]
  FGG (101812937): fibrinogen gamma chain [K03905]
  FBN1 (101817289): fibrillin 1 [K06825]
  VTN (101820369): vitronectin [K06251]
  NPNT (101806427): nephronectin [K06824]
  FRAS1 (101817276): Fraser extracellular matrix complex subunit 1 [K23379]
  FREM2 (101805906): FRAS1 related extracellular matrix protein 2 [K23380]
  FREM1 (101818689): FRAS1 related extracellular matrix 1 [K23380]
  ITGA8 (101815379): integrin subunit alpha 8 [K06584]
  VWF (101807556): von Willebrand factor [K03900]
  ITGA2B (101814120): integrin subunit alpha 2b [K06476]
  ITGB3 (101806454): integrin subunit beta 3 [K06493]
  ITGAV (101808349): integrin subunit alpha V [K06487]
  DMP1 (101808724): dentin matrix acidic phosphoprotein 1 [K23328]
  IBSP (101808913): integrin binding sialoprotein [K06253]
  TGFB1 (101818496): transforming growth factor beta-1 [K13375]
  ITGB5 (101807892): integrin subunit beta 5 [K06588]
  ITGB6 (101811524): integrin subunit beta 6 [K06589]
  ITGB8 (101806937): integrin subunit beta 8 [K06591]
  FLNB (101815478): filamin B [K27392]
  TLN1 (101806776): talin 1 [K06271]
  TLN2 (101820755): talin 2 [K06271]
  PXN (101805683): paxillin [K05760]
  VCL (101812247): vinculin [K05700]
  ACTN1 (101814028): actinin alpha 1 [K05699]
  FERMT1 (101821117): fermitin family member 1 [K17082]
  FERMT2 (101817409): fermitin family member 2 [K17083]
  PARVG (101816347): parvin gamma [K06275]
  PARVB (101816552): parvin beta [K06275]
  PARVA (101821458): parvin alpha [K06275]
  ILK (101806205): integrin linked kinase [K06272; EC 2.7.11.1]
  LIMS1 (101807861): LIM zinc finger domain containing 1 [K23354]
  LIMS2 (101811776): LIM zinc finger domain containing 2 [K23354]
  101808355: actin, cytoplasmic type 5 [K05692]
  ACTB (101813373): actin beta [K05692]
  ACTG1 (101815742): actin gamma 1 [K05692]
  ARHGEF6 (101808339): Rac/Cdc42 guanine nucleotide exchange factor 6 [K05729]
  RAC1 (101821415): ras-related C3 botulinum toxin substrate 1 (rho family, small GTP binding protein Rac1) [K04392]
  RAC2 (101808708): ras-related C3 botulinum toxin substrate 2 (rho family, small GTP binding protein Rac2) [K07860]
  RAC3 (101821880): ras-related C3 botulinum toxin substrate 3 (rho family, small GTP binding protein Rac3) [K07861]
  CDC42 (101806194): cell division cycle 42 [K04393]
  GSK3B (101807423): glycogen synthase kinase 3 beta [K03083; EC 2.7.11.26]
  CTNNB1 (101812089): catenin beta 1 [K02105]
  CCND1 (101807319): cyclin D1 [K04503]
  CCND2 (101818224): cyclin D2 [K10151]
  CCND3 (101819978): cyclin D3 [K10152]
  AKT1 (101814876): AKT serine/threonine kinase 1 [K04456; EC 2.7.11.1]
  AKT3 (101819472): AKT serine/threonine kinase 3 [K04456; EC 2.7.11.1]
  MTOR (101820693): mechanistic target of rapamycin [K07203; EC 2.7.11.1]
  PTK2 (101814936): protein tyrosine kinase 2 [K05725; EC 2.7.10.2]
  SRC (101809008): SRC proto-oncogene, non-receptor tyrosine kinase [K05704; EC 2.7.10.2]
  PIK3CD (101811931): phosphatidylinositol-4,5-bisphosphate 3-kinase catalytic subunit delta [K00922; EC 2.7.1.153]
  PIK3CA (101814811): phosphatidylinositol-4,5-bisphosphate 3-kinase catalytic subunit alpha [K00922; EC 2.7.1.153]
  PIK3CB (101821801): phosphatidylinositol-4,5-bisphosphate 3-kinase catalytic subunit beta [K00922; EC 2.7.1.153]
  PIK3R2 (101811808): phosphoinositide-3-kinase regulatory subunit 2 [K02649]
  PIK3R3 (101812251): phosphoinositide-3-kinase regulatory subunit 3 [K02649]
  PIK3R1 (101820843): phosphoinositide-3-kinase regulatory subunit 1 [K02649]
  EGF (101819290): epidermal growth factor [K04357]
  PDGFA (101810376): platelet derived growth factor subunit A [K04359]
  PDGFB (101815450): platelet derived growth factor subunit B [K17386]
  VEGFA (101806742): vascular endothelial growth factor A [K05448]
  VEGFD (101814975): vascular endothelial growth factor D [K05449]
  VEGFC (101821523): vascular endothelial growth factor C [K05449]
  PDGFD (101806397): platelet derived growth factor D [K05450]
  PDGFC (101808607): platelet derived growth factor C [K05450]
  IGF1 (101808710): insulin like growth factor 1 [K05459]
  HGF (101810717): hepatocyte growth factor [K05460]
  EGFR (101818290): epidermal growth factor receptor [K04361; EC 2.7.10.1]
  PDGFRA (101820996): platelet derived growth factor receptor alpha [K04363; EC 2.7.10.1]
  ERBB2 (101818019): erb-b2 receptor tyrosine kinase 2 [K05083; EC 2.7.10.1]
  IGF1R (101819893): insulin like growth factor 1 receptor [K05087; EC 2.7.10.1]
  PDGFRB (101809926): platelet derived growth factor receptor beta [K05089; EC 2.7.10.1]
  FLT1 (101806396): fms related tyrosine kinase 1 [K05096; EC 2.7.10.1]
  101808610: vascular endothelial growth factor receptor kdr-like [K05096; EC 2.7.10.1]
  FLT4 (101808166): fms related tyrosine kinase 4 [K05097; EC 2.7.10.1]
  KDR (101821250): kinase insert domain receptor [K05098; EC 2.7.10.1]
  MET (101822032): MET proto-oncogene, receptor tyrosine kinase [K05099; EC 2.7.10.1]
  NCK2 (101811171): NCK adaptor protein 2 [K19862]

This pathway is Integrin signaling - Ficedula albicollis (collared flycatcher).
KEGG pathway fab04518
